A KEGG organism pathway
Organism: Cupriavidus gilardii (Prokaryotes > Bacteria > Betaproteobacteria > Cupriavidus)
Derived from the reference map by orthology, which does not show that the pathway is active here.

## Genes
* CR3_4455: hypothetical protein [K10979]
* CR3_3647: DNA end-binding protein Ku [K10979]
* CR3_4453: ATP-dependent DNA ligase [K01971; EC 6.5.1.1]

The pathway described above: Non-homologous end-joining - Cupriavidus gilardii
KEGG pathway cgd03450
Class: Genetic Information Processing > Replication and repair

Nonhomologous end joining (NHEJ) eliminates DNA double-strand breaks (DSBs) by direct ligation. NHEJ involves binding of the KU heterodimer to double-stranded DNA ends, recruitment of DNA-PKcs (MRX complex in yeast), processing of ends, and recruitment of the DNA ligase IV (LIG4)-XRCC4 complex, which brings about ligation. A recent study shows that bacteria accomplish NHEJ using just two proteins (Ku and DNA ligase), whereas eukaryotes require many factors. NHEJ repairs DSBs at all stages of the cell cycle, bringing about the ligation of two DNA DSBs without the need for sequence homology, and so is error-prone.
